A KEGG organism pathway
Organism: Sturnus vulgaris (common starling) (Eukaryotes > Animals > Birds > Passeriformes)
The steps and any description are KEGG's general ones. This genome's genes are matched to them by orthology.

## Reaction sequence 1 (genes listed for only part of it)
(1) UDP-N-acetyl-alpha-D-glucosamine => N-Acetyl-D-mannosamine. UDP-N-acetyl-alpha-D-glucosamine + H2O <=> N-Acetyl-D-mannosamine + UDP (R00414, EC 3.2.1.183). Catalysed by bifunctional UDP-N-acetylglucosamine 2-epimerase / N-acetylmannosamine kinase: GNE (106859665).
(2) N-Acetyl-D-mannosamine => N-Acetyl-D-mannosamine 6-phosphate. ATP + N-Acetyl-D-mannosamine <=> ADP + N-Acetyl-D-mannosamine 6-phosphate (R02705, EC 2.7.1.60). Catalysed by bifunctional UDP-N-acetylglucosamine 2-epimerase / N-acetylmannosamine kinase: GNE.
(3) N-Acetyl-D-mannosamine 6-phosphate <=> N-Acetylneuraminate 9-phosphate. N-Acetylneuraminate 9-phosphate + Orthophosphate <=> N-Acetyl-D-mannosamine 6-phosphate + Phosphoenolpyruvate + H2O (R04435, EC 2.5.1.56, 2.5.1.57). Catalysed by sialic acid synthase: NANS (106859673).
(4) N-Acetylneuraminate 9-phosphate => N-Acetylneuraminate. N-Acetylneuraminate 9-phosphate + H2O <=> N-Acetylneuraminate + Orthophosphate (R01805, EC 3.1.3.29). Catalysed by N-acylneuraminate-9-phosphatase: NANP (106853400).
(5) N-Acetylneuraminate <=> CMP-N-acetylneuraminate. CTP + N-Acetylneuraminate <=> Diphosphate + CMP-N-acetylneuraminate (R01117, EC 2.7.7.43). Catalysed by N-acylneuraminate/3-deoxy-D-glycero-D-galacto-nononate cytidylyltransferase: CMAS (106856272).
(6) CMP-N-acetylneuraminate => CMP-N-glycoloylneuraminate. Reaction R01115. No gene is listed for this step.

## Reaction sequence 2
(1) GDP-mannose => GDP-4-dehydro-6-deoxy-D-mannose. GDP-mannose <=> GDP-4-dehydro-6-deoxy-D-mannose + H2O (R00888, EC 4.2.1.47). Catalysed by GDPmannose 4,6-dehydratase: GMDS (106850835).
(2) GDP-4-dehydro-6-deoxy-D-mannose => GDP-L-fucose. GDP-L-fucose + NADP+ <=> GDP-4-dehydro-6-deoxy-D-mannose + NADPH + H+ (R05692, EC 1.1.1.271). Catalysed by GDP-L-fucose synthase: GFUS (106855626).

## Further reactions
UDP-glucose => UDP-glucuronate. UDP-glucose + H2O + 2 NAD+ <=> UDP-glucuronate + 2 NADH + 2 H+ (R00286, EC 1.1.1.22). Catalysed by UDPglucose 6-dehydrogenase: UGDH (106850032).
dTDP-glucose => dTDP-4-oxo-6-deoxy-D-glucose. dTDP-glucose <=> dTDP-4-oxo-6-deoxy-D-glucose + H2O (R06513, EC 4.2.1.46). Catalysed by dTDP-glucose 4,6-dehydratase: TGDS (106856172).
D-Mannose 6-phosphate => 3-Deoxy-D-glycero-D-galacto-non-2-ulopyranosonate 9-phosphate. Phosphoenolpyruvate + D-Mannose 6-phosphate + H2O <=> 3-Deoxy-D-glycero-D-galacto-non-2-ulopyranosonate 9-phosphate + Orthophosphate (R11439, EC 2.5.1.132). Catalysed by sialic acid synthase: NANS.
3-Deoxy-D-glycero-D-galacto-non-2-ulopyranosonate => CMP-3-deoxy-D-glycero-D-galacto-non-2-ulopyranosonate. CTP + 3-Deoxy-D-glycero-D-galacto-non-2-ulopyranosonate <=> Diphosphate + CMP-3-deoxy-D-glycero-D-galacto-non-2-ulopyranosonate (R11441, EC 2.7.7.92). Catalysed by N-acylneuraminate/3-deoxy-D-glycero-D-galacto-nononate cytidylyltransferase: CMAS.
D-Mannose 1-phosphate <=> GDP-mannose. GTP + D-Mannose 1-phosphate <=> Diphosphate + GDP-mannose (R00885, EC 2.7.7.13). Catalysed by mannose-1-phosphate guanylyltransferase: GMPPB (106849250), GMPPA (106860320).
N-Glycoloyl-neuraminate <=> CMP-N-glycoloylneuraminate. CTP + N-Glycoloyl-neuraminate <=> Diphosphate + CMP-N-glycoloylneuraminate (R04215, EC 2.7.7.43). Catalysed by N-acylneuraminate/3-deoxy-D-glycero-D-galacto-nononate cytidylyltransferase: CMAS.
Ferricytochrome b5 => Ferrocytochrome b5. NADH + 2 Ferricytochrome b5 <=> NAD+ + 2 Ferrocytochrome b5 + H+ (R00100, EC 1.6.2.2). Catalysed by cytochrome-b5 reductase: CYB5R5 (106849758), CYB5R4 (106854119), 106856198, CYB5R2 (106856824).
N-Acetylneuraminate => N-Acetyl-D-mannosamine. N-Acetylneuraminate <=> N-Acetyl-D-mannosamine + Pyruvate (R01811, EC 4.1.3.3). Catalysed by N-acetylneuraminate lyase: NPL (106859476).
D-Glucose 1-phosphate <=> UDP-glucose. UTP + D-Glucose 1-phosphate <=> Diphosphate + UDP-glucose (R00289, EC 2.7.7.9). Catalysed by UTP--glucose-1-phosphate uridylyltransferase: UGP2 (106861662).
N-Acetyl-alpha-D-glucosamine 1-phosphate => UDP-N-acetyl-alpha-D-glucosamine. UTP + N-Acetyl-alpha-D-glucosamine 1-phosphate <=> Diphosphate + UDP-N-acetyl-alpha-D-glucosamine (R00416, EC 2.7.7.23). Catalysed by UDP-N-acetylglucosamine/UDP-N-acetylgalactosamine diphosphorylase: UAP1 (106852303), UAP1L1 (106855974).

This pathway is O-Antigen nucleotide sugar biosynthesis - Sturnus vulgaris (common starling).
KEGG pathway svg00541
Class: Metabolism > Glycan biosynthesis and metabolism

## Modules complete in this genome
CMP-Neu5Ac/Neu5Gc biosynthesis, animals, UDP-GlcNAc => CMP-Neu5Ac => CMP-Neu5Gc (M00955)
GDP-L-Fuc biosynthesis, GDP-Man => GDP-L-Fuc (M01016)
